Organism: Amylibacter IMCC11727, genome GCF_029854195.1 (Alphaproteobacteria); 6 of 16 orthologous groups of one pathway present.

- RpoA, DNA-directed RNA polymerase, alpha subunit/40 kD subunit (COG0202): QBD29_RS03435 (WP_280099925.1, 338 aa)
- RpoB, DNA-directed RNA polymerase, beta subunit/140 kD subunit (COG0085): QBD29_RS03135 (WP_280099866.1, 1378 aa)
- RpoC, DNA-directed RNA polymerase, beta' subunit/160 kD subunit (COG0086): QBD29_RS03140 (WP_280099867.1, 1427 aa)
- RpoD, DNA-directed RNA polymerase, sigma subunit (sigma70/sigma32) (COG0568): QBD29_RS12545 (WP_280098436.1, 299 aa), QBD29_RS12565 (WP_280098439.1, 662 aa), QBD29_RS15955 (WP_280099072.1, 295 aa)
- RpoE, DNA-directed RNA polymerase specialized sigma subunit, sigma24 family (COG1595): QBD29_RS02755 (WP_280099803.1, 154 aa), QBD29_RS04095 (WP_280100046.1, 186 aa), QBD29_RS06915 (WP_280100565.1, 173 aa), QBD29_RS12815 (WP_280100967.1, 195 aa), QBD29_RS14470 (WP_280098792.1, 180 aa)
- RpoZ, DNA-directed RNA polymerase, subunit K/omega (COG1758): QBD29_RS03670 (WP_280099970.1, 116 aa)
Not found in this genome: RpoE (COG3343), RpoEps (COG5503), RpoF (COG1460), RpoN (COG1508), FliA (COG1191), RPB5 (COG2012), RPB7 (COG1095), RPB9 (COG1594), RPB11 (COG1761), RPC10 (COG1996)

Pathway or system: RNA polymerase.
